Organism: Helianthus annuus
Source: MapMan bin assignment (PLAZA 5.0)

Component COI (5):
HanXRQChr07g0202671, HanXRQChr08g0222241, HanXRQChr09g0251421, HanXRQChr14g0436611, HanXRQChr14g0459951

Component JAZ (1):
HanXRQChr04g0094401

MapMan bin: Phytohormone action > jasmonic acid > perception and signal transduction > receptor complex
Identifier: 11.7.2.1
Parent bin: Phytohormone action > jasmonic acid > perception and signal transduction
Child terms with annotated genes: Phytohormone action > jasmonic acid > perception and signal transduction > receptor complex > component COI (5); Phytohormone action > jasmonic acid > perception and signal transduction > receptor complex > component JAZ (1)
